Nucleotides in Desulfobacterium vacuolatum DSM 3385
Subsystem of EMBL GEMs Desulfobacterium vacuolatum DSM 3385, a genome-scale metabolic model of Desulfobacterium vacuolatum DSM 3385. It holds 4 reactions and 3 genes.
The model file names no subsystems; reactions are grouped by the subsystem or pathway that their identifiers have in BiGG, VMH, KEGG or MetaCyc, so a group may be only a fragment of its pathway.

1. Adenylate kinase (d form)
   DAMP + DATP <=> 2 DADP  (cytosol)
   Genes: WP_084068955.1

2. Adenylate kinase
   CMP + CTP <=> 2 CDP  (cytosol)
   Genes: WP_084068955.1

3. Adenylate kinase
   CTP + DCMP <=> CDP + DCDP  (cytosol)
   Genes: WP_084068955.1

4. Sulfate adenylyltransferase, EC 2.7.7.4
   ATP + H+ + Sulfate => Adenosine 5'-phosphosulfate + Diphosphate  (cytosol)
   Genes: WP_084069265.1 or WP_084070673.1

Genes: WP_084068955.1, WP_084069265.1, WP_084070673.1